Methane metabolism - Agromyces badenianii
KEGG pathway agm00680
Organism: Agromyces badenianii (Prokaryotes > Bacteria > Actinomycetota > Agromyces)
Derived from the reference map by orthology, which does not show that the pathway is active here.
Only part of this genome's gene assignments is listed here.
Class: Metabolism > Energy metabolism

Formaldehyde assimilation, ribulose monophosphate pathway (module M00345, complete in this genome)
Step 1: D-Ribulose 5-phosphate + Formaldehyde <=> D-arabino-Hex-3-ulose 6-phosphate (R05338, EC 4.1.2.43). Catalysed by 3-hexulose-6-phosphate synthase: DCE93_00160.
Step 2: D-arabino-Hex-3-ulose 6-phosphate <=> D-Fructose 6-phosphate (R05339, EC 5.3.1.27). Catalysed by 6-phospho-3-hexuloisomerase: hxlB (DCE93_00165).
Step 3: D-Fructose 6-phosphate => D-Fructose 1,6-bisphosphate. ATP + D-Fructose 6-phosphate <=> ADP + D-Fructose 1,6-bisphosphate (R00756, EC 2.7.1.11). Catalysed by ATP-dependent phosphofructokinase / diphosphate-dependent phosphofructokinase: DCE93_05255.
Step 4: D-Fructose 1,6-bisphosphate <=> D-Glyceraldehyde 3-phosphate. D-Fructose 1,6-bisphosphate <=> Glycerone phosphate + D-Glyceraldehyde 3-phosphate (R01068, EC 4.1.2.13). Catalysed by fructose-bisphosphate aldolase, class II: DCE93_03895.

Serine biosynthesis, glycerate-3P => serine (module M00020, complete in this genome)
Step 1: 3-Phospho-D-glycerate => 3-Phosphonooxypyruvate. 3-Phospho-D-glycerate + NAD+ <=> 3-Phosphonooxypyruvate + NADH + H+ (R01513, EC 1.1.1.95). Catalysed by D-3-phosphoglycerate dehydrogenase / 2-oxoglutarate reductase: DCE93_09240.
Step 2: 3-Phosphonooxypyruvate => O-Phospho-L-serine. O-Phospho-L-serine + 2-Oxoglutarate <=> 3-Phosphonooxypyruvate + L-Glutamate (R04173, EC 2.6.1.52). Catalysed by phosphoserine aminotransferase: DCE93_03185.
Step 3: O-Phospho-L-serine => L-Serine. O-Phospho-L-serine + H2O <=> L-Serine + Orthophosphate (R00582, EC 3.1.3.3). Catalysed by phosphoserine phosphatase: serB (DCE93_07600).

F420 biosynthesis, archaea (module M00378, partly present)
Step 1: 5-Amino-6-(1-D-ribitylamino)uracil => 5-Amino-5-(4-hydroxybenzyl)-6-(D-ribitylimino)-5,6-dihydrouracil. Reaction R12161.
Step 2: 5-Amino-5-(4-hydroxybenzyl)-6-(D-ribitylimino)-5,6-dihydrouracil => 7,8-Didemethyl-8-hydroxy-5-deazariboflavin. Reaction R12162.
Step 3: New starting compound: (2S)-2-Phospholactate => (2S)-Lactyl-2-diphospho-5'-guanosine. (2S)-2-Phospholactate + GTP <=> (2S)-Lactyl-2-diphospho-5'-guanosine + Diphosphate (R09397, EC 2.7.7.68). Catalysed by 2-phospho-L-lactate/phosphoenolpyruvate guanylyltransferase: DCE93_00265, cofC (DCE93_13675).
Step 4: (2S)-Lactyl-2-diphospho-5'-guanosine + 7,8-Didemethyl-8-hydroxy-5-deazariboflavin => Coenzyme F420-0. 7,8-Didemethyl-8-hydroxy-5-deazariboflavin + (2S)-Lactyl-2-diphospho-5'-guanosine <=> Coenzyme F420-0 + GMP (R09398, EC 2.7.8.28). Catalysed by LPPG:FO 2-phospho-L-lactate transferase: DCE93_13635.
Step 5: Coenzyme F420-0 => Coenzyme F420-1. Coenzyme F420-0 + GTP + L-Glutamate <=> Coenzyme F420-1 + GDP + Orthophosphate (R09399, EC 6.3.2.31). Catalysed by coenzyme F420-0:L-glutamate ligase / coenzyme F420-1:gamma-L-glutamate ligase: cofE (DCE93_13685).
Step 6: Coenzyme F420-1 => Coenzyme F420. Coenzyme F420-1 + GTP + L-Glutamate <=> Coenzyme F420 + GDP + Orthophosphate (R09400, EC 6.3.2.34). Catalysed by coenzyme F420-0:L-glutamate ligase / coenzyme F420-1:gamma-L-glutamate ligase: cofE.

Further reactions
  Glycine => L-Serine. 5,10-Methylenetetrahydrofolate + Glycine + H2O <=> Tetrahydrofolate + L-Serine (R00945, EC 2.1.2.1). Catalysed by glycine hydroxymethyltransferase: DCE93_10990.
  2-Phospho-D-glycerate <=> Phosphoenolpyruvate. 2-Phospho-D-glycerate <=> Phosphoenolpyruvate + H2O (R00658, EC 4.2.1.11). Catalysed by enolase 1/2/3: DCE93_03725.
  Oxaloacetate => (S)-Malate. (S)-Malate + NAD+ <=> Oxaloacetate + NADH + H+ (R00342, EC 1.1.1.37). Catalysed by malate dehydrogenase: DCE93_12210.
  5,10-Methylenetetrahydromethanopterin => 5-Methyl-5,6,7,8-tetrahydromethanopterin. 5,10-Methylenetetrahydromethanopterin + Reduced coenzyme F420 <=> 5-Methyl-5,6,7,8-tetrahydromethanopterin + Coenzyme F420 (R04464, EC 1.5.98.2). Catalysed by 5,10-methylenetetrahydromethanopterin reductase: DCE93_00245.
  Acetate <=> Acetyl phosphate. ATP + Acetate <=> ADP + Acetyl phosphate (R00315, EC 2.7.2.1). Catalysed by acetate kinase: DCE93_10555.
  Acetyl phosphate <=> Acetyl-CoA. Acetyl-CoA + Orthophosphate <=> CoA + Acetyl phosphate (R00230, EC 2.3.1.8). Catalysed by phosphate acetyltransferase: DCE93_10560.
  Acetate <=> Acetyl-CoA. ATP + Acetate + CoA <=> AMP + Diphosphate + Acetyl-CoA (R00235, EC 6.2.1.1). Catalysed by acetyl-CoA synthetase: acs (DCE93_10315).
  (2R)-3-Sulfolactate => 3-Sulfopyruvate. (2R)-3-Sulfolactate + NAD+ <=> 3-Sulfopyruvate + NADH + H+ (R07136, EC 1.1.1.37). Catalysed by malate dehydrogenase: DCE93_12210.
  D-Fructose 1,6-bisphosphate => D-Fructose 6-phosphate. D-Fructose 1,6-bisphosphate + H2O <=> D-Fructose 6-phosphate + Orthophosphate (R00762, EC 3.1.3.11). Catalysed by fructose-1,6-bisphosphatase II: glpX (DCE93_03900), glpX (DCE93_03905).
  L-Serine => 5,10-Methylenetetrahydromethanopterin. L-Serine + 5,6,7,8-Tetrahydromethanopterin <=> 5,10-Methylenetetrahydromethanopterin + Glycine + H2O (R09099, EC 2.1.2.1). Catalysed by glycine hydroxymethyltransferase: DCE93_10990.
  2-Phospho-D-glycerate <=> 3-Phospho-D-glycerate (R01518, EC 5.4.2.11). Catalysed by 2,3-bisphosphoglycerate-dependent phosphoglycerate mutase: DCE93_10830.
  Phosphoenolpyruvate => Enolpyruvoyl-2-diphospho-5'-guanosine. Phosphoenolpyruvate + GTP <=> Enolpyruvoyl-2-diphospho-5'-guanosine + Diphosphate (R12646, EC 2.7.7.105). Catalysed by 2-phospho-L-lactate/phosphoenolpyruvate guanylyltransferase: DCE93_00265, cofC.
  Enolpyruvoyl-2-diphospho-5'-guanosine + 7,8-Didemethyl-8-hydroxy-5-deazariboflavin => Dehydro coenzyme F420-0. Enolpyruvoyl-2-diphospho-5'-guanosine + 7,8-Didemethyl-8-hydroxy-5-deazariboflavin <=> GMP + Dehydro coenzyme F420-0 (R12648, EC 2.7.8.28). Catalysed by LPPG:FO 2-phospho-L-lactate transferase: DCE93_13635.

Modules complete in this genome
  Serine biosynthesis, glycerate-3P => serine (M00020)
  Formaldehyde assimilation, ribulose monophosphate pathway (M00345)
